(R)-pantothenate biosynthesis in Kangiella sediminilitoris

Class: Cofactor biosynthesis. Proteins placed by automatic annotation (unreviewed entries).

Sub-pathway: (R)-pantoate from 3-methyl-2-oxobutanoate
Step 1 of 2: 3-methyl-2-oxobutanoate hydroxymethyltransferase (EC 2.1.2.11). Genes: panB (KS2013_2057, A0A1B3BD76)
  (6R)-5,10-methylene-5,6,7,8-tetrahydrofolate + 3-methyl-2-oxobutanoate + H2O = 2-dehydropantoate + (6S)-5,6,7,8-tetrahydrofolate [RHEA:11824]
Step 2 of 2: 2-dehydropantoate 2-reductase (EC 1.1.1.169). Genes: KS2013_508 (A0A1B3B8V5)
  (R)-pantoate + NADP(+) = 2-dehydropantoate + NADPH + H(+) [RHEA:16233]

Sub-pathway: (R)-pantothenate from (R)-pantoate and beta-alanine
Step 1 of 1: pantoate--beta-alanine ligase (AMP-forming) (EC 6.3.2.1). Genes: panC (KS2013_2058, A0A1B3BDC7)
  (R)-pantoate + beta-alanine + ATP = (R)-pantothenate + AMP + diphosphate + H(+) [RHEA:10912]
